A KEGG organism pathway
Organism: Leminorella richardii (Prokaryotes > Bacteria > Enterobacteria > Leminorella)
The steps and any description are KEGG's general ones. This genome's genes are matched to them by orthology.

Reactions
1D-myo-Inositol 3-phosphate => myo-Inositol. 1D-myo-Inositol 3-phosphate + H2O <=> myo-Inositol + Orthophosphate (R01187, EC 3.1.3.25). Catalysed by myo-inositol-1(or 4)-monophosphatase: suhB (NCTC12151_00862).
Inositol 1-phosphate => myo-Inositol. Inositol 1-phosphate + H2O <=> myo-Inositol + Orthophosphate (R01185, EC 3.1.3.25). Catalysed by myo-inositol-1(or 4)-monophosphatase: suhB.
Glycerone phosphate => D-Glyceraldehyde 3-phosphate. D-Glyceraldehyde 3-phosphate <=> Glycerone phosphate (R01015, EC 5.3.1.1). Catalysed by triosephosphate isomerase (TIM): tpiA_1 (NCTC12151_00159).
myo-Inositol 4-phosphate => myo-Inositol. myo-Inositol 4-phosphate + H2O <=> myo-Inositol + Orthophosphate (R01186, EC 3.1.3.25). Catalysed by myo-inositol-1(or 4)-monophosphatase: suhB.
1-Keto-D-chiro-inositol <=> 2,4,6/3,5-Pentahydroxycyclohexanone (R09952, EC 5.3.99.11). Catalysed by 2-keto-myo-inositol isomerase: iolI_2 (NCTC12151_03552).

Name of this pathway: Inositol phosphate metabolism - Leminorella richardii
KEGG pathway lri00562
Class: Metabolism > Carbohydrate metabolism
